Organism: Physcomitrella patens
Source: MossCyc enzyme list, placed on PMN pathways by enzyme name (computationally predicted pathway/genome database)

Reaction steps:
1. ATP + L-methionine + H2O => S-adenosyl-L-methionine + phosphate + diphosphate (EC 2.5.1.6)
   enzyme: methionine adenosyltransferase, encoded by Pp3c22_12800, Pp3c2_21320, Pp3c14_21710, Pp3c22_12780, Pp3c22_12850, Pp3c19_3030, Pp3c19_3060, Pp3c12_19590
2. S-adenosyl-L-methionine + H+ => S-adenosyl 3-(methylsulfanyl)propylamine + CO2 (EC 4.1.1.50)
   enzyme: S-adenosylmethionine decarboxylase, encoded by Pp3c20_3610, Pp3c23_21570, Pp3c15_18500, Pp3c15_18520, Pp3c9_12070, Pp3c9_12120
3. putrescine + S-adenosyl 3-(methylsulfanyl)propylamine => H+ + spermidine + S-methyl-5'-thioadenosine (EC 2.5.1.16)
   enzyme: spermidine synthase, encoded by Pp3c17_2650, Pp3c2_2980, Pp3c14_14230, Pp3c1_32030, Pp3c16_1090, Pp3c17_5630
4. S-methyl-5'-thioadenosine + H2O => 5-(methylsulfanyl)-D-ribose + adenine (EC 3.2.2.9, 3.2.2.16)
   enzyme: 5'-methylthioadenosine nucleosidase, encoded by Pp3c14_1450, Pp3c1_20870, Pp3c26_5320
5. ATP + 5-(methylsulfanyl)-D-ribose => H+ + ADP + S-methyl-5-thio-α-D-ribose 1-phosphate (EC 2.7.1.100)
   enzyme: MTR kinase, encoded by Pp3c6_19060

Genes (24): Pp3c22_12800, Pp3c2_21320, Pp3c14_21710, Pp3c22_12780, Pp3c22_12850, Pp3c19_3030, Pp3c19_3060, Pp3c12_19590, Pp3c20_3610, Pp3c23_21570, Pp3c15_18500, Pp3c15_18520, Pp3c9_12070, Pp3c9_12120, Pp3c17_2650, Pp3c2_2980, Pp3c14_14230, Pp3c1_32030, Pp3c16_1090, Pp3c17_5630, Pp3c14_1450, Pp3c1_20870, Pp3c26_5320, Pp3c6_19060

Pathway name: L-methionine salvage cycle I (bacteria and plants)

Identifier: PWY-7528
Synonyms: 5'-methylthioadenosine cycle; MTA cycle; Yang cycle
Pathway class: L-methionine Salvage
Sub-pathways: S-methyl-5'-thioadenosine degradation I; spermidine biosynthesis I; S-adenosyl-L-methionine biosynthesis
Evidence in the reference record: computational

Summary (from the reference record of this pathway):
The biosynthesis of several important metabolites involves the consumption of L-methionine through the utilization of S-adenosyl-L-methionine (SAM), in a reaction that releases S-methyl-5'-thioadenosine (MTA). These metabilites include polyamines (see spermine biosynthesis, spermidine biosynthesis I and aminopropylcadaverine biosynthesis), ethene (see ethylene biosynthesis I (plants)), and bacterial auto-inducers (see autoinducer AI-1 biosynthesis). S-methyl-5'-thioadenosine is a strong inhibitor of polyamine biosynthesis and transmethylation reactions, and its concentration is tightly regulated through the methionine salvage cycle, where MTA is recycled through a series of reactions back to L-methionine. The methionine salvage pathway, also called the Yang cycle, is present with some variations in all types of organisms [PMID 19946895] (Escherichia coli is a notorious exception). It has been partially characterized from a number of organisms, including bacteria [PMID 8227039, 7852397, 8694776, 9880484, 11371200], plants, yeast [PMID 3906034], protozoal parasites [PMID 8585735, 11443076] and rat [PMID 7007366, 7068632, 7852397]. The pathway was best studied in the Gram-negative bacterium Klebsiella pneumoniae. While most of the pathway is conserved among all organisms, several variants exist that differ in the initial steps of the pathway, between S-methyl-5'-thioadenosine (MTA) and 5-(methylthio)ribulose 1-phosphate (MTRP). These variants, describing bacteria and plants, higher eukaryotes, and protozoa, are described by several pathways under S-methyl-5'-thioadenosine Degradation. This metabolic differences in the early steps of the methionine salvage pathway are being exploited for developing new drugs targeted against pathogenic microorganisms [PMID 2854458, 2153115, 1929327]. Several variants of the methionine salvage cycle are available in MetaCyc. The pathway shown here operates in bacteria and plants and includes polyamine biosynthesis. About This Pathway The pathway shown here depicts the formation of MTA by the production of the polyamine spermidine, although MTA is also formed during the biosynthesis of other polyamines. Unlike in higher eukaryotes, where the recycling of MTA to methionine starts with phosphorolytic cleavage by EC 2.4.2.28, S-methyl-5′-thioadenosine phosphorylase to yield S-(methyl-5-thio-α-D-ribose 1-phosphate, in most bacteria and plants this conversion is achieved by the action of two enzymes - EC 3.2.2.16, methylthioadenosine nucleosidase and EC 2.7.1.100, S-methyl-5-thioribose kinase, via the intermediate S-methyl-5-thio-D-ribose [PMID 8694776, 10574451] (see S-methyl-5'-thioadenosine degradation I). Once S-(methyl-5-thio-α-D-ribose 1-phosphate is formed, it is recycled back to L-methionine in 6 steps, comprising an isomerase, a dehydratase, an enolase, a phosphatase, an oxygenase, and a transaminase. The last enzyme, a glutamine-dependent transaminase, produces the byproduct 2-oxoglutaramate, which is believed to be toxic. Thus an additional enzyme, an ω-amidase that converts the latter to 2-oxoglutarate, is also considered a part of the pathway [PMID 24837359]. A few notes of interest about the enzymes of this pathway At least in some strains, such as Bacillus subtilis, EC 5.3.2.5, 2,3-diketo-5-methylthiopentyl-1-phosphate enolase, is a one of the few members of the RubisCO protein family [PMID 17352497]. The reaction catalyzed by EC 1.13.11.54, acireductone dioxygenase [iron(II)-requiring], can occur non-enzymatically in the presence of air. It is yet unknown whether the non-enzymatic reaction occurs in vivo [PMID 7852397]. If the enzyme that usually catalyzes this reaction binds a Ni2+ instead of Fe2+, it catalyzes a different reaction (EC 1.13.11.53, acireductone dioxygenase (Ni2+-requiring)), forming a shunt of the methionine salvage pathway (see 3-methylthiopropanoate biosynthesis) [PMID 7852397, 9880484, 11371200]. While the purpose of this shunt is yet unknown, it has been suggested that it may provide a mechanism for regulating L-methionine levels in vivo [PMID 11371200]. In some organisms, such as Klebsiella oxytoca, the reactions catalyzed by EC 5.3.2.5, 2,3-diketo-5-methylthiopentyl-1-phosphate enolase (MtnW) and EC 3.1.3.87, 2-hydroxy-3-keto-5-methylthiopentenyl-1-phosphate phosphatase (MtnX) are catalyzed by a single enzyme, EC 3.1.3.77, acireductone synthase (MtnC).
